EMBL GEMs Friedmanniella sagamiharensis DSM 21743: Pentose and glucuronate interconversions
Organism: Friedmanniella sagamiharensis DSM 21743
4 reactions and 3 genes.
The model file names no subsystems; reactions are grouped by the subsystem or pathway that their identifiers have in BiGG, VMH, KEGG or MetaCyc, so a group may be only a fragment of its pathway.

1. Alpha-N-arabinofuranosidase (ABFA)
   2 H2O + Alpha-L-Arabinan (3 subunits) → 3 L-Arabinose  (extracellular space)
   Genes: WP_091074028.1

2. Ribitol transport in via proton symporter (Rbtt2)
   H+ [extracellular space] + Ribitol [extracellular space] → H+ [cytosol] + Ribitol [cytosol]

3. Ribitol dehydrogenase (RBTDG), EC 1.1.1.56
   NAD+ + Ribitol ⇌ H+ + NADH + D-Ribulose  (cytosol)
   Genes: WP_091076296.1

4. RBK Dr (RBK_Dr), EC 2.7.1.16, 2.7.1.47
   ATP + D-Ribulose → ADP + H+ + D-Ribulose 5-phosphate  (cytosol)
   Genes: WP_091079736.1

Genes: WP_091074028.1, WP_091079736.1, WP_091076296.1